MapMan bin: Phytohormone action > cytokinin > perception and signal transduction > signalling pathway activator (CKI1)
Species: Helianthus annuus
Database: MapMan bin assignment (PLAZA 5.0)
Identifier: 11.4.2.3
Parent bin: Phytohormone action > cytokinin > perception and signal transduction

Genes assigned to this bin (2):
- HanXRQChr10g0285291
- HanXRQChr12g0374221
